# Aminobenzoate degradation - Nocardioides marmotae
KEGG pathway nmar00627
Organism: Nocardioides marmotae (Prokaryotes > Bacteria > Actinomycetota > Nocardioides)
Derived from the reference map by orthology, which does not show that the pathway is active here.
Only part of this genome's gene assignments is listed here.
Class: Metabolism > Xenobiotics biodegradation and metabolism

Reactions:
  Anthranilate => Catechol. Anthranilate + Oxygen + NADH + H+ <=> Catechol + Ammonia + CO2 + NAD+ (R00823, EC 1.14.12.1). Catalysed by anthranilate 1,2-dioxygenase ferredoxin component: HPC71_16645.
  Anthranilate => Catechol. Anthranilate + Oxygen + NADPH + H+ <=> Catechol + Ammonia + CO2 + NADP+ (R00825, EC 1.14.12.1). Catalysed by anthranilate 1,2-dioxygenase ferredoxin component: HPC71_16645.
  3,4-Dihydroxybenzoate => 4-Carboxy-2-hydroxymuconate semialdehyde. 3,4-Dihydroxybenzoate + Oxygen <=> 4-Carboxy-2-hydroxymuconate semialdehyde (R01632, EC 1.13.11.8). Catalysed by protocatechuate 4,5-dioxygenase, beta chain: HPC71_18795.
  Crotonoyl-CoA => (S)-3-Hydroxybutanoyl-CoA. (S)-3-Hydroxybutanoyl-CoA <=> Crotonoyl-CoA + H2O (R03026, EC 4.2.1.17). Catalysed by enoyl-CoA hydratase: HPC71_13810, HPC71_15715.
  Benzamide => Benzoate. Benzamide + H2O <=> Benzoate + Ammonia (R05590, EC 3.5.1.4). Catalysed by amidase: HPC71_01315, HPC71_05415, HPC71_08885.
  3-O-Methylgallate => 2-Pyrone-4,6-dicarboxylate. 3-O-Methylgallate + Oxygen <=> 2-Pyrone-4,6-dicarboxylate + Methanol (R04280, EC 1.13.11.8). Catalysed by protocatechuate 4,5-dioxygenase, beta chain: HPC71_18795.
  Gallate => (1E)-4-Oxobut-1-ene-1,2,4-tricarboxylate. Gallate + Oxygen <=> (1E)-4-Oxobut-1-ene-1,2,4-tricarboxylate (R09565, EC 1.13.11.8). Catalysed by protocatechuate 4,5-dioxygenase, beta chain: HPC71_18795.
  3-O-Methylgallate => 4-Carboxy-2-hydroxy-6-methoxy-6-oxohexa-2,4-dienoate. 3-O-Methylgallate + Oxygen <=> 4-Carboxy-2-hydroxy-6-methoxy-6-oxohexa-2,4-dienoate (R09272, EC 1.13.11.8). Catalysed by protocatechuate 4,5-dioxygenase, beta chain: HPC71_18795.
